Pathway: Phenylalanine, tyrosine and tryptophan biosynthesis - Sediminibacillus dalangtanensis
KEGG pathway sedd00400
Organism: Sediminibacillus dalangtanensis (Prokaryotes > Bacteria > Bacilli > Sediminibacillus)
The steps and any description are KEGG's general ones. This genome's genes are matched to them by orthology.
Class: Metabolism > Amino acid metabolism

Shikimate pathway, phosphoenolpyruvate + erythrose-4P => chorismate (module M00022, complete in this genome)
1) Phosphoenolpyruvate + D-Erythrose 4-phosphate => 2-Dehydro-3-deoxy-D-arabino-heptonate 7-phosphate. Phosphoenolpyruvate + D-Erythrose 4-phosphate + H2O <=> 2-Dehydro-3-deoxy-D-arabino-heptonate 7-phosphate + Orthophosphate (R01826, EC 2.5.1.54). Catalysed by 3-deoxy-7-phosphoheptulonate synthase / chorismate mutase: aroF (ERJ70_12825).
2) 2-Dehydro-3-deoxy-D-arabino-heptonate 7-phosphate => 3-Dehydroquinate. 2-Dehydro-3-deoxy-D-arabino-heptonate 7-phosphate <=> 3-Dehydroquinate + Orthophosphate (R03083, EC 4.2.3.4). Catalysed by 3-dehydroquinate synthase: ERJ70_10285.
3) 3-Dehydroquinate <=> 3-Dehydroshikimate. 3-Dehydroquinate <=> 3-Dehydroshikimate + H2O (R03084, EC 4.2.1.10). Catalysed by 3-dehydroquinate dehydratase II: aroQ (ERJ70_11125).
4) 3-Dehydroshikimate <=> Shikimate. Shikimate + NADP+ <=> 3-Dehydroshikimate + NADPH + H+ (R02413, EC 1.1.1.25). Catalysed by shikimate dehydrogenase: aroE (ERJ70_11685).
5) Shikimate => Shikimate 3-phosphate. ATP + Shikimate <=> ADP + Shikimate 3-phosphate (R02412, EC 2.7.1.71). Catalysed by shikimate kinase: ERJ70_11190.
6) Shikimate 3-phosphate <=> 5-O-(1-Carboxyvinyl)-3-phosphoshikimate. Phosphoenolpyruvate + Shikimate 3-phosphate <=> Orthophosphate + 5-O-(1-Carboxyvinyl)-3-phosphoshikimate (R03460, EC 2.5.1.19). Catalysed by 3-phosphoshikimate 1-carboxyvinyltransferase: aroA (ERJ70_10265).
7) 5-O-(1-Carboxyvinyl)-3-phosphoshikimate => Chorismate. 5-O-(1-Carboxyvinyl)-3-phosphoshikimate <=> Chorismate + Orthophosphate (R01714, EC 4.2.3.5). Catalysed by chorismate synthase: aroC (ERJ70_10290).

Tryptophan biosynthesis, chorismate => tryptophan (module M00023, partly present)
1) Chorismate => Anthranilate. Chorismate + Ammonia <=> Anthranilate + Pyruvate + H2O (R00985, EC 4.1.3.27). Catalysed by anthranilate synthase component I: trpE (ERJ70_17920); anthranilate synthase component II: ERJ70_17915. Alternatively: Chorismate + L-Glutamine <=> Anthranilate + Pyruvate + L-Glutamate (R00986, EC 4.1.3.27). Catalysed by anthranilate synthase component I: trpE; anthranilate synthase component II: ERJ70_17915.
2) Anthranilate <=> N-(5-Phospho-D-ribosyl)anthranilate. N-(5-Phospho-D-ribosyl)anthranilate + Diphosphate <=> Anthranilate + 5-Phospho-alpha-D-ribose 1-diphosphate (R01073, EC 2.4.2.18). Catalysed by anthranilate phosphoribosyltransferase: trpD (ERJ70_17910).
3) N-(5-Phospho-D-ribosyl)anthranilate <=> 1-(2-Carboxyphenylamino)-1-deoxy-D-ribulose 5-phosphate. Reaction R03509. No gene is listed for this step.
4) 1-(2-Carboxyphenylamino)-1-deoxy-D-ribulose 5-phosphate <=> Indoleglycerol phosphate. Reaction R03508. No gene is listed for this step.
5) Indoleglycerol phosphate <=> L-Tryptophan. L-Serine + Indoleglycerol phosphate <=> L-Tryptophan + D-Glyceraldehyde 3-phosphate + H2O (R02722, EC 4.2.1.20). Catalysed by tryptophan synthase alpha chain: ERJ70_17895; tryptophan synthase beta chain: trpB (ERJ70_17900).

Phenylalanine biosynthesis, chorismate => phenylpyruvate => phenylalanine (module M00024, partly present)
1) Chorismate <=> Prephenate (R01715, EC 5.4.99.5). Catalysed by chorismate mutase: aroH (ERJ70_10280); chorismate mutase: ERJ70_11985; 3-deoxy-7-phosphoheptulonate synthase / chorismate mutase: aroF.
2) Prephenate => Phenylpyruvate. Prephenate <=> Phenylpyruvate + H2O + CO2 (R01373, EC 4.2.1.51). Catalysed by prephenate dehydratase: pheA (ERJ70_11980).
3) Phenylpyruvate <=> L-Phenylalanine. L-Phenylalanine + 2-Oxoglutarate <=> Phenylpyruvate + L-Glutamate (R00694, EC 2.6.1.1, 2.6.1.9). Catalysed by aspartate aminotransferase: ERJ70_10145; histidinol-phosphate aminotransferase: ERJ70_10275.

Tyrosine biosynthesis, chorismate => HPP => tyrosine (module M00025, partly present)
1) Chorismate <=> Prephenate. Reaction R01715 (aroH, ERJ70_11985, aroF), as in step 1 of module M00024.
2) Prephenate <=> 3-(4-Hydroxyphenyl)pyruvate. Prephenate + NAD+ <=> 3-(4-Hydroxyphenyl)pyruvate + CO2 + NADH + H+ (R01728, EC 1.3.1.12). Catalysed by prephenate dehydrogenase: ERJ70_10270.
3) 3-(4-Hydroxyphenyl)pyruvate <=> L-Tyrosine. L-Tyrosine + 2-Oxoglutarate <=> 3-(4-Hydroxyphenyl)pyruvate + L-Glutamate (R00734, EC 2.6.1.1, 2.6.1.9). Catalysed by aspartate aminotransferase: ERJ70_10145; histidinol-phosphate aminotransferase: ERJ70_10275.

Further reactions
* L-Arogenate => L-Phenylalanine. L-Arogenate <=> L-Phenylalanine + H2O + CO2 (R00691, EC 4.2.1.51). Catalysed by prephenate dehydratase: pheA.
* Indoleglycerol phosphate <=> Indole. Indoleglycerol phosphate <=> Indole + D-Glyceraldehyde 3-phosphate (R02340, EC 4.2.1.20). Catalysed by tryptophan synthase alpha chain: ERJ70_17895; tryptophan synthase beta chain: trpB.
* Indole => L-Tryptophan. L-Serine + Indole <=> L-Tryptophan + H2O (R00674, EC 4.2.1.20). Catalysed by tryptophan synthase alpha chain: ERJ70_17895; tryptophan synthase beta chain: trpB.
* L-Phenylalanine => Phenylpyruvate. L-Phenylalanine + H2O + Oxygen <=> Phenylpyruvate + Ammonia + Hydrogen peroxide (R00689, EC 1.4.3.2). Catalysed by L-amino-acid oxidase: ERJ70_00655.
* L-Tyrosine => 3-(4-Hydroxyphenyl)pyruvate. L-Tyrosine + H2O + Oxygen <=> 3-(4-Hydroxyphenyl)pyruvate + Ammonia + Hydrogen peroxide (R00729, EC 1.4.3.2). Catalysed by L-amino-acid oxidase: ERJ70_00655.
* 2-Amino-3,7-dideoxy-D-threo-hept-6-ulosonic acid => 3-Dehydroquinate. 2-Amino-3,7-dideoxy-D-threo-hept-6-ulosonic acid + H2O + NAD+ <=> 3-Dehydroquinate + Ammonia + NADH + H+ (R08569, EC 1.4.1.24). Catalysed by 3-dehydroquinate synthase II: ERJ70_18380.

Modules complete in this genome
* Shikimate pathway, phosphoenolpyruvate + erythrose-4P => chorismate (M00022)
